L-arginine biosynthesis in Tessaracoccus antarcticus

Class: Amino-acid biosynthesis. Proteins placed by automatic annotation (unreviewed entries).

Sub-pathway: N(2)-acetyl-L-ornithine from L-glutamate
Step 1 of 4: amino-acid N-acetyltransferase (EC 2.3.1.1); glutamate N-acetyltransferase (EC 2.3.1.35). Genes: argJ (EAX62_14815, A0A3M0FYB6)
  L-glutamate + acetyl-CoA = N-acetyl-L-glutamate + CoA + H(+) [RHEA:24292]
  N(2)-acetyl-L-ornithine + L-glutamate = N-acetyl-L-glutamate + L-ornithine [RHEA:15349]
Step 2 of 4: acetylglutamate kinase (EC 2.7.2.8). Genes: argB (EAX62_14810, A0A3M0G9F9)
  N-acetyl-L-glutamate + ATP = N-acetyl-L-glutamyl 5-phosphate + ADP [RHEA:14629]
Step 3 of 4: N-acetyl-gamma-glutamyl-phosphate reductase (EC 1.2.1.38). Genes: argC (EAX62_14820, A0A3M0FYF6)
  N-acetyl-L-glutamate 5-semialdehyde + phosphate + NADP(+) = N-acetyl-L-glutamyl 5-phosphate + NADPH + H(+) [RHEA:21588]

Sub-pathway: carbamoyl phosphate from bicarbonate
Step 1 of 1: carbamoyl-phosphate synthase (glutamine-hydrolyzing) (EC 6.3.5.5). Genes: carA (EAX62_11415, A0A3M0G1R7)
  hydrogencarbonate + L-glutamine + 2 ATP + H2O = carbamoyl phosphate + L-glutamate + 2 ADP + phosphate + 2 H(+) [RHEA:18633]
  L-glutamine + H2O = L-glutamate + NH4(+) [RHEA:15889]
Step 1 of 1: carbamoyl-phosphate synthase (glutamine-hydrolyzing) (EC 6.3.5.5); carbamoyl-phosphate synthase (ammonia) (EC 6.3.4.16). Genes: carB (EAX62_11410, A0A3M0G1E7)
  hydrogencarbonate + L-glutamine + 2 ATP + H2O = carbamoyl phosphate + L-glutamate + 2 ADP + phosphate + 2 H(+) [RHEA:18633]
  hydrogencarbonate + NH4(+) + 2 ATP = carbamoyl phosphate + 2 ADP + phosphate + 2 H(+) [RHEA:18029]

Sub-pathway: L-arginine from L-ornithine and carbamoyl phosphate
Step 2 of 3: argininosuccinate synthase (EC 6.3.4.5). Genes: argG (EAX62_00700, A0A3M0GDG6)
  L-citrulline + L-aspartate + ATP = 2-(N(omega)-L-arginino)succinate + AMP + diphosphate + H(+) [RHEA:10932]
Step 3 of 3: argininosuccinate lyase (EC 4.3.2.1). Genes: argH (EAX62_14795, A0A3M0GK91)
  2-(N(omega)-L-arginino)succinate = fumarate + L-arginine [RHEA:24020]

Not placed at a step:
Other members. Genes: argR (EAX62_14800, A0A3M0G0M6)
